Organism: Psychrobacter phenylpyruvicus. Proteins placed by automatic annotation (unreviewed entries).

Sub-pathway: IMP from 5-formamido-1-(5-phospho-D-ribosyl)imidazole-4-carboxamide
Step 1 of 1: IMP cyclohydrolase (EC 3.5.4.10); phosphoribosylaminoimidazolecarboxamide formyltransferase (EC 2.1.2.3). Genes: purH (NCTC10526_00763, A0A379LIN7)
  IMP + H2O = 5-formamido-1-(5-phospho-D-ribosyl)imidazole-4-carboxamide [RHEA:18445]
  (6R)-10-formyltetrahydrofolate + 5-amino-1-(5-phospho-beta-D-ribosyl)imidazole-4-carboxamide = 5-formamido-1-(5-phospho-D-ribosyl)imidazole-4-carboxamide + (6S)-5,6,7,8-tetrahydrofolate [RHEA:22192]

Sub-pathway: N(1)-(5-phospho-D-ribosyl)glycinamide from 5-phospho-alpha-D-ribose 1-diphosphate
Step 1 of 2: amidophosphoribosyltransferase (EC 2.4.2.14). Genes: purF (NCTC10526_01444, A0A379LMJ2)
  5-phospho-beta-D-ribosylamine + L-glutamate + diphosphate = 5-phospho-alpha-D-ribose 1-diphosphate + L-glutamine + H2O [RHEA:14905]
Step 2 of 2: phosphoribosylamine--glycine ligase (EC 6.3.4.13). Genes: purD (NCTC10526_01308, A0A379LMG0)
  5-phospho-beta-D-ribosylamine + glycine + ATP = N(1)-(5-phospho-beta-D-ribosyl)glycinamide + ADP + phosphate + H(+) [RHEA:17453]

Sub-pathway: N(2)-formyl-N(1)-(5-phospho-D-ribosyl)glycinamide from N(1)-(5-phospho-D-ribosyl)glycinamide (10-formyl THF route)
Step 1 of 1: phosphoribosylglycinamide formyltransferase 1 (EC 2.1.2.2). Genes: purN (NCTC10526_01333, A0A379LK60)
  N(1)-(5-phospho-beta-D-ribosyl)glycinamide + (6R)-10-formyltetrahydrofolate = N(2)-formyl-N(1)-(5-phospho-beta-D-ribosyl)glycinamide + (6S)-5,6,7,8-tetrahydrofolate + H(+) [RHEA:15053]

Sub-pathway: 5-amino-1-(5-phospho-D-ribosyl)imidazole from N(2)-formyl-N(1)-(5-phospho-D-ribosyl)glycinamide
Step 1 of 2: phosphoribosylformylglycinamidine synthase (EC 6.3.5.3). Genes: purL (NCTC10526_01842, A0A379LLI9)
  N(2)-formyl-N(1)-(5-phospho-beta-D-ribosyl)glycinamide + L-glutamine + ATP + H2O = 2-formamido-N(1)-(5-O-phospho-beta-D-ribosyl)acetamidine + L-glutamate + ADP + phosphate + H(+) [RHEA:17129]
Step 2 of 2: phosphoribosylformylglycinamidine cyclo-ligase (EC 6.3.3.1). Genes: purM (NCTC10526_01332, A0A379LLJ3)
  2-formamido-N(1)-(5-O-phospho-beta-D-ribosyl)acetamidine + ATP = 5-amino-1-(5-phospho-beta-D-ribosyl)imidazole + ADP + phosphate + H(+) [RHEA:23032]

Sub-pathway: 5-amino-1-(5-phospho-D-ribosyl)imidazole-4-carboxylate from 5-amino-1-(5-phospho-D-ribosyl)imidazole (N5-CAIR route)
Step 1 of 2: 5-(carboxyamino)imidazole ribonucleotide synthase (EC 6.3.4.18). Genes: purK (NCTC10526_02696, A0A379LPD3)
  5-amino-1-(5-phospho-beta-D-ribosyl)imidazole + hydrogencarbonate + ATP = 5-carboxyamino-1-(5-phospho-D-ribosyl)imidazole + ADP + phosphate + 2 H(+) [RHEA:19317]
Step 2 of 2: 5-(carboxyamino)imidazole ribonucleotide mutase (EC 5.4.99.18). Genes: purE (NCTC10526_02697, A0A379LR83)
  5-carboxyamino-1-(5-phospho-D-ribosyl)imidazole + H(+) = 5-amino-1-(5-phospho-D-ribosyl)imidazole-4-carboxylate [RHEA:13193]

Sub-pathway: 5-amino-1-(5-phospho-D-ribosyl)imidazole-4-carboxamide from 5-amino-1-(5-phospho-D-ribosyl)imidazole-4-carboxylate
Step 1 of 2: phosphoribosylaminoimidazolesuccinocarboxamide synthase (EC 6.3.2.6). Genes: purC (NCTC10526_00123, A0A379LGU5)
  5-amino-1-(5-phospho-D-ribosyl)imidazole-4-carboxylate + L-aspartate + ATP = (2S)-2-[5-amino-1-(5-phospho-beta-D-ribosyl)imidazole-4-carboxamido]succinate + ADP + phosphate + 2 H(+) [RHEA:22628]
Step 2 of 2: adenylosuccinate lyase (EC 4.3.2.2). Genes: purB (NCTC10526_01416, A0A379LKC9)
  N(6)-(1,2-dicarboxyethyl)-AMP = fumarate + AMP [RHEA:16853]
  (2S)-2-[5-amino-1-(5-phospho-beta-D-ribosyl)imidazole-4-carboxamido]succinate = 5-amino-1-(5-phospho-beta-D-ribosyl)imidazole-4-carboxamide + fumarate [RHEA:23920]

Sub-pathway: formate from 10-formyl-5,6,7,8-tetrahydrofolate
Step 1 of 1: formyltetrahydrofolate deformylase (EC 3.5.1.10). Genes: purU (NCTC10526_01978, A0A379LPC2)
  (6R)-10-formyltetrahydrofolate + H2O = (6S)-5,6,7,8-tetrahydrofolate + formate + H(+) [RHEA:19833]

Pathway: IMP biosynthesis via de novo pathway (purine metabolism) in Psychrobacter phenylpyruvicus.
